Propanoyl-CoA degradation in Paenirhodobacter hankyongi

Class: Metabolic intermediate metabolism. Proteins placed by automatic annotation (unreviewed entries).

Sub-pathway: succinyl-CoA from propanoyl-CoA
Step 1 of 3: propionyl-CoA carboxylase (EC 6.4.1.3). Genes: DYS74_08655 (A0A421BQY6)
  propanoyl-CoA + hydrogencarbonate + ATP = (S)-methylmalonyl-CoA + ADP + phosphate + H(+) [RHEA:23720]
